GUCA2B
Organism: Bos taurus

Receptors in cell-cell communication lists:
GUCY2D (Retinal guanylyl cyclase 1): listed by ConnectomeDB2025; inferred from the human pair; PMID 9698373